A KEGG organism pathway
Organism: Ruminiclostridium cellulolyticum (Prokaryotes > Bacteria > Clostridia > Ruminiclostridium)
Genes are placed on KEGG's reference pathway by orthology. The organism may not use every step.

Reaction sequence 1:
1) Oxaloacetate + Acetyl-CoA <=> Citrate. Citrate + CoA <=> Acetyl-CoA + H2O + Oxaloacetate (R00351, EC 2.3.3.1, 2.3.3.3, 2.3.3.5). Catalysed by citrate synthase: Ccel_2571; citrate (Re)-synthase: Ccel_2177.
2) Citrate <=> Isocitrate. Citrate <=> cis-Aconitate + H2O (R01325, EC 4.2.1.3). Catalysed by aconitate hydratase: Ccel_2176. Then: Isocitrate <=> cis-Aconitate + H2O (R01900, EC 4.2.1.3). Catalysed by aconitate hydratase: Ccel_2176. Alternatively: Citrate <=> Isocitrate (R01324, EC 4.2.1.3). Catalysed by aconitate hydratase: Ccel_2176.
3) Isocitrate => 2-Oxoglutarate. Isocitrate + NADP+ <=> Oxalosuccinate + NADPH + H+ (R01899, EC 1.1.1.42). Catalysed by isocitrate dehydrogenase: Ccel_2576. Then: Oxalosuccinate <=> 2-Oxoglutarate + CO2 (R00268, EC 1.1.1.42). Catalysed by isocitrate dehydrogenase: Ccel_2576. Alternatively: Isocitrate + NADP+ <=> 2-Oxoglutarate + CO2 + NADPH + H+ (R00267, EC 1.1.1.42). Catalysed by isocitrate dehydrogenase: Ccel_2576.

Reaction sequence 2 (genes listed for only part of it):
1) Acetyl-CoA + Oxaloacetate <=> Citrate. Reaction R00351 (Ccel_2571, Ccel_2177), as in step 1 of reaction sequence 1.
2) Citrate <=> Isocitrate. Reaction R01325 (Ccel_2176), as in step 2 of reaction sequence 1. Then: Reaction R01900 (Ccel_2176), as in step 2 of reaction sequence 1. Alternatively: Reaction R01324 (Ccel_2176), as in step 2 of reaction sequence 1.
3) Isocitrate => 2-Oxoglutarate. Reaction R01899 (Ccel_2576), as in step 3 of reaction sequence 1. Then: Reaction R00268 (Ccel_2576), as in step 3 of reaction sequence 1. Alternatively: Reaction R00267 (Ccel_2576), as in step 3 of reaction sequence 1.
4) 2-Oxoglutarate + Enzyme N6-(lipoyl)lysine => [Dihydrolipoyllysine-residue succinyltransferase] S-succinyldihydrolipoyllysine. Reaction R00621 then R03316 or R01700. No gene is listed for this step.
5) [Dihydrolipoyllysine-residue succinyltransferase] S-succinyldihydrolipoyllysine <=> Succinyl-CoA + Enzyme N6-(dihydrolipoyl)lysine. Reaction R02570. No gene is listed for this step.
6) Enzyme N6-(dihydrolipoyl)lysine <=> Enzyme N6-(lipoyl)lysine. Reaction R07618. No gene is listed for this step.
- Alternative to steps 4-5: 2-Oxoglutarate <=> Succinyl-CoA. 2 Reduced ferredoxin + Succinyl-CoA + CO2 + 2 H+ <=> 2 Oxidized ferredoxin + 2-Oxoglutarate + CoA (R01197, EC 1.2.7.11, 1.2.7.3). Catalysed by 2-oxoglutarate/2-oxoacid ferredoxin oxidoreductase subunit alpha: Ccel_0554; 2-oxoglutarate/2-oxoacid ferredoxin oxidoreductase subunit beta: Ccel_0555; 2-oxoglutarate ferredoxin oxidoreductase subunit delta: Ccel_0553; 2-oxoglutarate ferredoxin oxidoreductase subunit gamma: Ccel_0556.
7) Succinyl-CoA <=> Succinate. Reaction R00405 or R00432 or R00727 or R10343. No gene is listed for this step.
8) Succinate <=> Fumarate. Reaction R02164. No gene is listed for this step.
9) Fumarate <=> (S)-Malate. (S)-Malate <=> Fumarate + H2O (R01082, EC 4.2.1.2). Catalysed by fumarate hydratase subunit alpha: Ccel_2422; fumarate hydratase subunit beta: Ccel_2421.
10) (S)-Malate => Oxaloacetate. Reaction R00342 or R00361. No gene is listed for this step.

Further reactions:
- Pyruvate <=> Acetyl-CoA. 2 Reduced ferredoxin + Acetyl-CoA + CO2 + 2 H+ <=> 2 Oxidized ferredoxin + Pyruvate + CoA (R01196, EC 1.2.7.1, 1.2.7.11). Catalysed by 2-oxoglutarate/2-oxoacid ferredoxin oxidoreductase subunit alpha: Ccel_0554; 2-oxoglutarate/2-oxoacid ferredoxin oxidoreductase subunit beta: Ccel_0555; pyruvate-ferredoxin/flavodoxin oxidoreductase: Ccel_1164, Ccel_0016.
- Oxaloacetate => Phosphoenolpyruvate. GTP + Oxaloacetate <=> GDP + Phosphoenolpyruvate + CO2 (R00431, EC 4.1.1.32). Catalysed by phosphoenolpyruvate carboxykinase (GTP): Ccel_0212.
- Oxaloacetate => Phosphoenolpyruvate. ITP + Oxaloacetate <=> IDP + Phosphoenolpyruvate + CO2 (R00726, EC 4.1.1.32). Catalysed by phosphoenolpyruvate carboxykinase (GTP): Ccel_0212.
- Pyruvate => Oxaloacetate. ATP + Pyruvate + HCO3- <=> ADP + Orthophosphate + Oxaloacetate (R00344, EC 6.4.1.1). Catalysed by pyruvate carboxylase subunit A: Ccel_0932.

Name of this pathway: Citrate cycle (TCA cycle) - Ruminiclostridium cellulolyticum
KEGG pathway cce00020
Class: Metabolism > Carbohydrate metabolism

The citrate cycle (TCA cycle, Krebs cycle) is an important aerobic pathway for the final steps of the oxidation of carbohydrates and fatty acids. The cycle starts with acetyl-CoA, the activated form of acetate, derived from glycolysis and pyruvate oxidation for carbohydrates and from beta oxidation of fatty acids. The two-carbon acetyl group in acetyl-CoA is transferred to the four-carbon compound of oxaloacetate to form the six-carbon compound of citrate. In a series of reactions two carbons in citrate are oxidized to CO2 and the reaction pathway supplies NADH for use in the oxidative phosphorylation and other metabolic processes. The pathway also supplies important precursor metabolites including 2-oxoglutarate. At the end of the cycle the remaining four-carbon part is transformed back to oxaloacetate. According to the genome sequence data, many organisms seem to lack genes for the full cycle, but contain genes for specific segments.

Modules complete in this genome:
- Citrate cycle, first carbon oxidation, oxaloacetate => 2-oxoglutarate (M00010)
- Pyruvate oxidation, pyruvate => acetyl-CoA (M00307)
